AGORA2 Bacteroides uniformis ERR2230159: Glycolysis/gluconeogenesis
Organism: Bacteroides uniformis ERR2230159
23 reactions and 28 genes.

1. Acetyl Coenzyme A Synthetase (ACS), EC 6.2.1.1
   Acetate + ATP + Coenzyme A -> Acetyl-CoA + AMP + Diphosphate  (cytosol)
   Rhea 23179; KEGG R00235; MetaNetX MNXR95413

2. alcohol dehydrogenase (ethanol) (ALCD2x), EC 1.1.1.1, 1.1.1.71
   Ethanol + Nicotinamide adenine dinucleotide <-> Acetaldehyde + proton + Nicotinamide adenine dinucleotide - reduced  (cytosol)
   Genes: ERR2230159.contigs.RAST.CDS.2886
   Rhea 25293; KEGG R00754; MetaNetX MNXR95725

3. Enolase (ENO), EC 4.2.1.11
   D-Glycerate 2-phosphate <-> Water + Phosphoenolpyruvate  (cytosol)
   Genes: ERR2230159.contigs.RAST.CDS.2108 or ERR2230159.contigs.RAST.CDS.1979
   Rhea 10167; KEGG R00658; MetaNetX MNXR97932

4. Pyruvate Kinase (PYK), EC 2.7.1.40
   ADP + proton + Phosphoenolpyruvate -> ATP + Pyruvate  (cytosol)
   Genes: ERR2230159.contigs.RAST.CDS.3033
   Rhea 18160; KEGG R00200; MetaNetX MNXR103371

5. Pyruvate,phosphate dikinase. (PPDK), EC 2.7.9.1
   ATP + hydrogenphosphate + Pyruvate -> AMP + proton + Phosphoenolpyruvate + Diphosphate  (cytosol)
   Genes: ERR2230159.contigs.RAST.CDS.2720
   MetaNetX MNXR4389

6. phosphoenolpyruvate synthase (PPS), EC 2.7.9.2
   ATP + Water + Pyruvate -> AMP + 2 proton + Phosphoenolpyruvate + hydrogenphosphate  (cytosol)
   Genes: ERR2230159.contigs.RAST.CDS.4159
   MetaNetX MNXR4414

7. aldose 1-epimerase (glucose), reversible (GALM1r), EC 5.1.3.3
   beta D-glucose <-> D-glucose  (cytosol)
   Genes: ERR2230159.contigs.RAST.CDS.3066 or ERR2230159.contigs.RAST.CDS.1854 or ERR2230159.contigs.RAST.CDS.3525 or ERR2230159.contigs.RAST.CDS.1858
   MetaNetX MNXR93728

8. Hexokinase (D-Glucose:ATP) (HEX1), EC 2.7.1.1, 2.7.1.2
   ATP + D-glucose -> ADP + D-Glucose 6-phosphate + proton  (cytosol)
   Genes: ERR2230159.contigs.RAST.CDS.3386 or ERR2230159.contigs.RAST.CDS.471 or ERR2230159.contigs.RAST.CDS.3075
   Rhea 17828; KEGG R00299; MetaNetX MNXR100612

9. alpha-D-Glucose 6-phosphate ketol-isomerase (G6PI), EC 5.3.1.9
   D-Glucose 6-phosphate <-> beta-D-glucose 6-phosphate  (cytosol)
   Genes: ERR2230159.contigs.RAST.CDS.4240
   MetaNetX MNXR69084

10. beta-D-Glucose 6-phosphate ketol-isomerase (G6PI3), EC 5.3.1.9
   beta-D-glucose 6-phosphate <-> D-Fructose 6-phosphate  (cytosol)
   Genes: ERR2230159.contigs.RAST.CDS.4240
   MetaNetX MNXR82946

11. Phosphofructokinase (PFK), EC 2.7.1.11
   ATP + D-Fructose 6-phosphate -> ADP + D-Fructose 1,6-bisphosphate + proton  (cytosol)
   Genes: ERR2230159.contigs.RAST.CDS.3603 or ERR2230159.contigs.RAST.CDS.4207
   MetaNetX MNXR102507

12. Fructose-Bisphosphate Aldolase (FBA), EC 4.1.2.13
   D-Fructose 1,6-bisphosphate <-> Dihydroxyacetone phosphate + Glyceraldehyde 3-phosphate  (cytosol)
   Genes: ERR2230159.contigs.RAST.CDS.1966
   Rhea 14732; KEGG R01068; MetaNetX MNXR99459

13. Triose-Phosphate Isomerase (TPI), EC 5.3.1.1
   Dihydroxyacetone phosphate <-> Glyceraldehyde 3-phosphate  (cytosol)
   Genes: ERR2230159.contigs.RAST.CDS.740
   KEGG R01015; MetaNetX MNXR104918

14. Glyceraldehyde-3-Phosphate Dehydrogenase (GAPD), EC 1.2.1.12, 1.2.1.59
   Glyceraldehyde 3-phosphate + Nicotinamide adenine dinucleotide + hydrogenphosphate <-> 3-Phospho-D-glyceroyl phosphate + proton + Nicotinamide adenine dinucleotide - reduced  (cytosol)
   Genes: ERR2230159.contigs.RAST.CDS.1235
   Rhea 10303; KEGG R01061; MetaNetX MNXR100040

15. Phosphoglycerate Kinase (PGK), EC 2.7.2.3
   3-Phospho-D-glycerate + ATP <-> 3-Phospho-D-glyceroyl phosphate + ADP  (cytosol)
   Genes: ERR2230159.contigs.RAST.CDS.1501
   Rhea 14804; KEGG R01512; MetaNetX MNXR102538

16. Fructose-Bisphosphatase (FBP), EC 3.1.3.11
   D-Fructose 1,6-bisphosphate + Water -> D-Fructose 6-phosphate + hydrogenphosphate  (cytosol)
   Genes: ERR2230159.contigs.RAST.CDS.2579
   MetaNetX MNXR99465

17. Glucose-6-Phosphate Isomerase (PGI), EC 5.3.1.9
   D-Glucose 6-phosphate <-> D-Fructose 6-phosphate  (cytosol)
   Genes: ERR2230159.contigs.RAST.CDS.4240
   MetaNetX MNXR102535

18. phosphoglucomutase (PGMT2), EC 5.4.2.2
   beta D-Glucose 1-phosphate <-> beta-D-glucose 6-phosphate  (cytosol)
   Genes: ERR2230159.contigs.RAST.CDS.4241
   MetaNetX MNXR6562

19. Phosphoglucomutase (PGMT), EC 5.4.2.2, 5.4.2.5, 5.4.2.8
   D-Glucose 1-phosphate <-> D-Glucose 6-phosphate  (cytosol)
   Genes: ERR2230159.contigs.RAST.CDS.2257
   KEGG R08639; MetaNetX MNXR102548

20. ATPD-glucose 6-phosphotransferase (HEXb), EC 2.7.1.1
   ATP + beta D-glucose -> ADP + beta-D-glucose 6-phosphate + proton  (cytosol)
   Genes: ERR2230159.contigs.RAST.CDS.3075 or ERR2230159.contigs.RAST.CDS.3386 or ERR2230159.contigs.RAST.CDS.471
   MetaNetX MNXR5673

21. pyruvate dehydrogenase (dihydrolipoamide dehydrogenase) (PDHc), EC 1.8.1.4
   dihydrolipoamide + Nicotinamide adenine dinucleotide -> proton + lipoamide + Nicotinamide adenine dinucleotide - reduced  (cytosol)
   Genes: ERR2230159.contigs.RAST.CDS.553 or (ERR2230159.contigs.RAST.CDS.2814 or ERR2230159.contigs.RAST.CDS.4178)
   MetaNetX MNXR55548

22. Phosphofructokinase (PFK_2), EC 2.7.1.11
   ATP + D-Tagatose 6-phosphate -> ADP + proton + D-Tagatose 1,6-biphosphate  (cytosol)
   Genes: ERR2230159.contigs.RAST.CDS.3603 or ERR2230159.contigs.RAST.CDS.4207
   MetaNetX MNXR4173

23. Phosphoglycerate Mutase (PGM), EC 5.4.2.1, 5.4.2.11, 5.4.2.12
   D-Glycerate 2-phosphate <-> 3-Phospho-D-glycerate  (cytosol)
   Genes: ERR2230159.contigs.RAST.CDS.908 or ERR2230159.contigs.RAST.CDS.3183
   Rhea 15904; KEGG R01518; MetaNetX MNXR102547

Genes: ERR2230159.contigs.RAST.CDS.2886, ERR2230159.contigs.RAST.CDS.2108, ERR2230159.contigs.RAST.CDS.1979, ERR2230159.contigs.RAST.CDS.1966, ERR2230159.contigs.RAST.CDS.2579, ERR2230159.contigs.RAST.CDS.4240, ERR2230159.contigs.RAST.CDS.3066, ERR2230159.contigs.RAST.CDS.1854, ERR2230159.contigs.RAST.CDS.3525, ERR2230159.contigs.RAST.CDS.1858, ERR2230159.contigs.RAST.CDS.1235, ERR2230159.contigs.RAST.CDS.3386, ERR2230159.contigs.RAST.CDS.471, ERR2230159.contigs.RAST.CDS.3075, ERR2230159.contigs.RAST.CDS.553, ERR2230159.contigs.RAST.CDS.2814, ERR2230159.contigs.RAST.CDS.4178, ERR2230159.contigs.RAST.CDS.3603, ERR2230159.contigs.RAST.CDS.4207, ERR2230159.contigs.RAST.CDS.1501, ERR2230159.contigs.RAST.CDS.908, ERR2230159.contigs.RAST.CDS.3183, ERR2230159.contigs.RAST.CDS.2257, ERR2230159.contigs.RAST.CDS.4241, ERR2230159.contigs.RAST.CDS.2720, ERR2230159.contigs.RAST.CDS.4159, ERR2230159.contigs.RAST.CDS.3033, ERR2230159.contigs.RAST.CDS.740